One subsystem of EMBL GEMs Spiroplasma poulsonii MSRO, a genome-scale metabolic model of Spiroplasma poulsonii MSRO: 6 reactions and 2 genes.
The model file names no subsystems; reactions are grouped by the subsystem or pathway that their identifiers have in BiGG, VMH, KEGG or MetaCyc, so a group may be only a fragment of its pathway.

1. Deoxycytidine kinase, EC 2.7.1.145, 2.7.1.213, 2.7.1.74
   ATP + Deoxycytidine → ADP + DCMP + H+  (cytosol)
   Genes: WP_040093117.1

2. NAD kinase  GTP, EC 2.7.1.23
   GTP + NAD+ → GDP + H+ + NADP+  (cytosol)
   Genes: WP_040092732.1

3. NAD kinase  dATP, EC 2.7.1.23
   DATP + NAD+ → DADP + H+ + NADP+  (cytosol)
   Genes: WP_040092732.1

4. NAD kinase  dGTP, EC 2.7.1.23
   DGTP + NAD+ → DGDP + H+ + NADP+  (cytosol)
   Genes: WP_040092732.1

5. NAD kinase  dCTP, EC 2.7.1.23
   DCTP + NAD+ → DCDP + H+ + NADP+  (cytosol)
   Genes: WP_040092732.1

6. NAD kinase  dTTP, EC 2.7.1.23
   DTTP + NAD+ → DTDP + H+ + NADP+  (cytosol)
   Genes: WP_040092732.1

Subsystem: Nucleotides and nucleic acids